L-proline degradation into L-glutamate in Halorubrum trapanicum

Class: Amino-acid degradation. Proteins placed by automatic annotation (unreviewed entries).

Sub-pathway: L-glutamate from L-proline
Step 1 of 2: proline dehydrogenase (EC 1.5.5.2). Genes: J2744_001351 (A0A8J7RVB5)
  L-proline + a quinone = (S)-1-pyrroline-5-carboxylate + a quinol + H(+) [RHEA:23784]
